# Porphyrin metabolism - Methylocaldum szegediense
KEGG pathway msze00860
Organism: Methylocaldum szegediense (Prokaryotes > Bacteria > other Gammaproteobacteria > Methylocaldum)
Projected from a reference pathway through KEGG orthologs, so not all of it need apply to this organism.
Class: Metabolism > Metabolism of cofactors and vitamins

Porphyrins are a group of chemical compounds with the backbone ring structure consisting of four linked pyrrole units. Metal complexes of porphyrins, as well as those of corrinoids with the one-carbon shorter ring structure, play important biological roles. They include iron-containing heme, magnesium-containing chlorophyll, nickel-containing coenzyme F430 and cobalt-containing cobamide (such as vitamin B12 coenzyme) as shown in this map.

## Heme biosynthesis, plants and bacteria, glutamate => heme (module M00121, complete in this genome)
1) L-Glutamate => L-Glutamyl-tRNA(Glu). tRNA(Glu) + L-Glutamate + ATP <=> L-Glutamyl-tRNA(Glu) + Diphosphate + AMP (R05578, EC 6.1.1.17). Catalysed by glutamyl-tRNA synthetase: gltX (MSZNOR_5042).
2) L-Glutamyl-tRNA(Glu) => (S)-4-Amino-5-oxopentanoate. L-Glutamyl-tRNA(Glu) + NADPH + H+ <=> (S)-4-Amino-5-oxopentanoate + tRNA(Glu) + NADP+ (R04109, EC 1.2.1.70). Catalysed by glutamyl-tRNA reductase: hemA (MSZNOR_2791).
3) (S)-4-Amino-5-oxopentanoate => 5-Aminolevulinate. 5-Aminolevulinate <=> (S)-4-Amino-5-oxopentanoate (R02272, EC 5.4.3.8). Catalysed by glutamate-1-semialdehyde 2,1-aminomutase: hemL (MSZNOR_1646).
4) 5-Aminolevulinate => Porphobilinogen. 2 5-Aminolevulinate <=> Porphobilinogen + 2 H2O (R00036, EC 4.2.1.24). Catalysed by porphobilinogen synthase: hemB (MSZNOR_4213).
5) Porphobilinogen => Hydroxymethylbilane. 4 Porphobilinogen + H2O <=> Hydroxymethylbilane + 4 Ammonia (R00084, EC 2.5.1.61). Catalysed by hydroxymethylbilane synthase: hemC (MSZNOR_4029).
6) Hydroxymethylbilane => Uroporphyrinogen III. Hydroxymethylbilane <=> Uroporphyrinogen III + H2O (R03165, EC 4.2.1.75). Catalysed by uroporphyrinogen-III synthase: MSZNOR_4028; uroporphyrinogen III methyltransferase / synthase: MSZNOR_4027.
7) Uroporphyrinogen III => Coproporphyrinogen III. Uroporphyrinogen III <=> Coproporphyrinogen III + 4 CO2 (R03197, EC 4.1.1.37). Catalysed by uroporphyrinogen decarboxylase: hemE (MSZNOR_3827).
8) Coproporphyrinogen III => Protoporphyrinogen IX. Coproporphyrinogen III + Oxygen <=> Protoporphyrinogen IX + 2 CO2 + 2 H2O (R03220, EC 1.3.3.3). Catalysed by coproporphyrinogen III oxidase: hemF (MSZNOR_4215).
9) Protoporphyrinogen IX => Protoporphyrin. Protoporphyrinogen IX + 3 Acceptor <=> Protoporphyrin + 3 Reduced acceptor (R12605, EC 1.3.99.-). Catalysed by protoporphyrinogen IX oxidase: MSZNOR_0515.
10) Protoporphyrin => Heme. Protoporphyrin + Fe2+ <=> Heme + 2 H+ (R00310, EC 4.98.1.1). Catalysed by protoporphyrin/coproporphyrin ferrochelatase: hemH (MSZNOR_1142).

## Cobalamin biosynthesis, cobyrinate a,c-diamide => cobalamin (module M00122, complete in this genome)
1) Cob(II)yrinate a,c diamide => Adenosyl cobyrinate a,c diamide. 2 ATP + 2 Cob(II)yrinate a,c diamide + [Reduced NADPH---hemoprotein reductase] <=> 2 Triphosphate + 2 Adenosyl cobyrinate a,c diamide + [Oxidized NADPH---hemoprotein reductase] (R12184, EC 2.5.1.17). Catalysed by cob(I)alamin adenosyltransferase: cobO (MSZNOR_4934); cob(I)alamin adenosyltransferase: cobO (MSZNOR_1428).
2) Adenosyl cobyrinate a,c diamide => Adenosyl cobyrinate hexaamide. Adenosyl cobyrinate a,c diamide + 4 L-Glutamine + 4 ATP + 4 H2O <=> Adenosyl cobyrinate hexaamide + 4 L-Glutamate + 4 Orthophosphate + 4 ADP (R05225, EC 6.3.5.10). Catalysed by adenosylcobyric acid synthase: cobQ (MSZNOR_1435).
3) Adenosyl cobyrinate hexaamide => Adenosyl cobinamide. ATP + Adenosyl cobyrinate hexaamide + (R)-1-Aminopropan-2-ol <=> ADP + Orthophosphate + Adenosyl cobinamide (R07302, EC 6.3.1.10). Catalysed by cobalamin biosynthesis protein CobC: cobC (MSZNOR_1433); adenosylcobinamide-phosphate synthase: cobD (MSZNOR_1432).
4) Adenosyl cobinamide => Adenosyl cobinamide phosphate. Adenosyl cobinamide + ATP <=> Adenosyl cobinamide phosphate + ADP (R05221, EC 2.7.1.156). Catalysed by adenosylcobinamide kinase / adenosylcobinamide-phosphate guanylyltransferase: cobP (MSZNOR_1436). Alternatively: Adenosyl cobinamide + GTP <=> Adenosyl cobinamide phosphate + GDP (R06558, EC 2.7.1.156). Catalysed by adenosylcobinamide kinase / adenosylcobinamide-phosphate guanylyltransferase: cobP.
- Alternative to steps 3-4: Adenosyl cobyrinate hexaamide => Adenosyl cobinamide phosphate. Adenosyl cobyrinate hexaamide + D-1-Aminopropan-2-ol O-phosphate + ATP <=> Adenosyl cobinamide phosphate + ADP + Orthophosphate (R06529, EC 6.3.1.10). Catalysed by cobalamin biosynthesis protein CobC: cobC; adenosylcobinamide-phosphate synthase: cobD.
5) Adenosyl cobinamide phosphate => Adenosine-GDP-cobinamide. Adenosyl cobinamide phosphate + GTP <=> Adenosine-GDP-cobinamide + Diphosphate (R05222, EC 2.7.7.62). Catalysed by adenosylcobinamide kinase / adenosylcobinamide-phosphate guanylyltransferase: cobP.
6) New starting compound: Dimethylbenzimidazole => N1-(5-Phospho-alpha-D-ribosyl)-5,6-dimethylbenzimidazole. Nicotinate D-ribonucleotide + Dimethylbenzimidazole <=> Nicotinate + N1-(5-Phospho-alpha-D-ribosyl)-5,6-dimethylbenzimidazole + H+ (R04148, EC 2.4.2.21). Catalysed by nicotinate-nucleotide--dimethylbenzimidazole phosphoribosyltransferase: cobT (MSZNOR_1437).
7) N1-(5-Phospho-alpha-D-ribosyl)-5,6-dimethylbenzimidazole => alpha-Ribazole. N1-(5-Phospho-alpha-D-ribosyl)-5,6-dimethylbenzimidazole + H2O <=> alpha-Ribazole + Orthophosphate (R04594, EC 3.1.3.73). Catalysed by alpha-ribazole phosphatase: MSZNOR_1438, MSZNOR_3414.
8) Adenosine-GDP-cobinamide + alpha-Ribazole => Cobamide coenzyme. Cobamide coenzyme + GMP <=> Adenosine-GDP-cobinamide + alpha-Ribazole (R05223, EC 2.7.8.26). Catalysed by adenosylcobinamide-GDP ribazoletransferase: cobS (MSZNOR_1439).

## Siroheme biosynthesis, glutamyl-tRNA => siroheme (module M00846, complete in this genome)
1) L-Glutamyl-tRNA(Glu) => (S)-4-Amino-5-oxopentanoate. Reaction R04109 (hemA), as in step 2 of module M00121.
2) (S)-4-Amino-5-oxopentanoate => 5-Aminolevulinate. Reaction R02272 (hemL), as in step 3 of module M00121.
3) 5-Aminolevulinate => Porphobilinogen. Reaction R00036 (hemB), as in step 4 of module M00121.
4) Porphobilinogen => Hydroxymethylbilane. Reaction R00084 (hemC), as in step 5 of module M00121.
5) Hydroxymethylbilane => Uroporphyrinogen III. Reaction R03165 (MSZNOR_4028, MSZNOR_4027), as in step 6 of module M00121.
6) Uroporphyrinogen III => Precorrin 2. 2 S-Adenosyl-L-methionine + Uroporphyrinogen III <=> 2 S-Adenosyl-L-homocysteine + Precorrin 2 (R03194, EC 2.1.1.107). Catalysed by uroporphyrin-III C-methyltransferase / precorrin-2 dehydrogenase / sirohydrochlorin ferrochelatase: cysG (MSZNOR_4580); uroporphyrinogen III methyltransferase / synthase: MSZNOR_4027.
7) Precorrin 2 => Sirohydrochlorin. Precorrin 2 + NAD+ <=> Sirohydrochlorin + NADH + H+ (R03947, EC 1.3.1.76). Catalysed by uroporphyrin-III C-methyltransferase / precorrin-2 dehydrogenase / sirohydrochlorin ferrochelatase: cysG.
8) Sirohydrochlorin => Siroheme. Siroheme + 2 H+ <=> Fe2+ + Sirohydrochlorin (R02864, EC 4.99.1.4). Catalysed by uroporphyrin-III C-methyltransferase / precorrin-2 dehydrogenase / sirohydrochlorin ferrochelatase: cysG.

## Further reactions
- Cobyrinate => Cob(II)yrinate a,c diamide. Cobyrinate + 2 L-Glutamine + 2 ATP + 2 H2O <=> Cob(II)yrinate a,c diamide + 2 L-Glutamate + 2 ADP + 2 Orthophosphate (R05815, EC 6.3.5.11). Catalysed by cobyrinic acid a,c-diamide synthase: cobB (MSZNOR_1430).
- Hydrogenobyrinate => Hydrogenobyrinate a,c diamide. Hydrogenobyrinate + 2 L-Glutamine + 2 ATP + 2 H2O <=> Hydrogenobyrinate a,c diamide + 2 Orthophosphate + 2 L-Glutamate + 2 ADP (R05224, EC 6.3.5.9). Catalysed by cobyrinic acid a,c-diamide synthase: cobB.
- Hydrogenobyrinate a,c diamide => Cob(II)yrinate a,c diamide. Hydrogenobyrinate a,c diamide + Cobalt ion + ATP + H2O <=> Cob(II)yrinate a,c diamide + Orthophosphate + ADP + H+ (R05227, EC 6.6.1.2). Catalysed by cobaltochelatase CobS: MSZNOR_1901.
- Coproporphyrin III => Fe-coproporphyrin III. Fe-coproporphyrin III + 2 H+ <=> Coproporphyrin III + Fe2+ (R11329, EC 4.99.1.9). Catalysed by protoporphyrin/coproporphyrin ferrochelatase: hemH.
- Cob(I)yrinate a,c diamide => Adenosyl cobyrinate a,c diamide. Cob(I)yrinate a,c diamide + ATP <=> Adenosyl cobyrinate a,c diamide + Triphosphate (R05220, EC 2.5.1.17). Catalysed by cob(I)alamin adenosyltransferase: cobO; cob(I)alamin adenosyltransferase: cobO.
- Uroporphyrinogen I => Coproporphyrinogen I. Uroporphyrinogen I <=> Coproporphyrinogen I + 4 CO2 (R04972, EC 4.1.1.37). Catalysed by uroporphyrinogen decarboxylase: hemE.
- Fe2+ => Fe3+. Oxygen + 4 Fe2+ + 4 H+ <=> 4 Fe3+ + 2 H2O (R00078, EC 1.16.3.1). Catalysed by bacterioferritin: bfr (MSZNOR_2151), bfr (MSZNOR_3553), MSZNOR_4361, bfr (MSZNOR_4685).
- Heme => Heme O. Heme + H2O + trans,trans-Farnesyl diphosphate <=> Heme O + Diphosphate (R07411, EC 2.5.1.141). Catalysed by heme o synthase: cyoE (MSZNOR_2238).
- Heme O => Heme A. Heme O + H2O + 2 Acceptor <=> Heme A + 2 Reduced acceptor (R07412, EC 1.17.99.9). Catalysed by heme a synthase: MSZNOR_3857.
- Cob(I)alamin => Cobamide coenzyme. ATP + Cob(I)alamin <=> Triphosphate + Cobamide coenzyme (R01492, EC 2.5.1.17). Catalysed by cob(I)alamin adenosyltransferase: cobO; cob(I)alamin adenosyltransferase: cobO.
- Cobinamide => Adenosyl cobinamide. ATP + Cobinamide <=> Triphosphate + Adenosyl cobinamide (R07268, EC 2.5.1.17). Catalysed by cob(I)alamin adenosyltransferase: cobO; cob(I)alamin adenosyltransferase: cobO.

## Compounds on the reference map, across all species
L-Glutamate; Heme; Glycine; L-Threonine; Cobamide coenzyme; 5-Aminolevulinate; Bilirubin; Biliverdin; Cytochrome c; Cob(II)alamin; Siroheme; Cob(I)alamin; Porphobilinogen; Aquacob(III)alamin; Hydroxymethylbilane; Uroporphyrinogen III; Protoporphyrinogen IX; Hemoglobin; Chlorophyllide; Protoporphyrin; Precorrin 2; Uroporphyrin III; 4,5-Dioxopentanoate; Cyanocobalamin; Protochlorophyllide; L-Glutamyl-tRNA(Glu); Transferrin[Fe(II)]2; Dimethylbenzimidazole; Transferrin[Fe(III)]2; (R)-1-Aminopropan-2-ol; Coproporphyrinogen III; Aminoimidazole ribotide; Magnesium protoporphyrin; (S)-4-Amino-5-oxopentanoate; D-1-Aminopropan-2-ol O-phosphate; Magnesium protoporphyrin monomethyl ester; N1-(5-Phospho-alpha-D-ribosyl)-5,6-dimethylbenzimidazole; Chlorophyll a; Chlorophyll b; Uroporphyrinogen I; Uroporphyrin I; Coproporphyrinogen I; Coproporphyrin I; Coproporphyrin III; Precorrin 3A; Cobyrinate; Cobinamide; alpha-Ribazole; Coenzyme F430; Sirohydrochlorin; Apoferritin; Apotransferrin; Oxyhemoglobin; Myoglobin; Cytochrome a; Catalase; Peroxidase; (3Z)-Phycocyanobilin; Bilirubin beta-diglucuronide; L-Urobilinogen; I-Urobilinogen; D-Urobilinogen; L-Urobilin; Urobilin; D-Urobilin; Pheophytin a; Bacteriopheophytin; (3Z)-Phycoerythrobilin; (3Z)-Phytochromobilin; Precorrin 6Y; Precorrin 6X; Hydrogenobyrinate; Precorrin 3B; Precorrin 4; Precorrin 8X; Precorrin 5; Hydrogenobyrinate a,c diamide; Cob(II)yrinate a,c diamide; Cob(I)yrinate a,c diamide; Adenosyl cobyrinate a,c diamide; Adenosyl cobyrinate hexaamide; Adenosyl cobinamide; Adenosyl cobinamide phosphate; Adenosine-GDP-cobinamide; Bacteriochlorophyll a; Bacteriochlorophyll b; Cobalt-sirohydrochlorin; Cobalt-precorrin 4; Cobalt-precorrin 6; Cobalt-dihydro-precorrin 6; Cobalt-precorrin 8; 15,16-Dihydrobiliverdin; 13(1)-Hydroxy-magnesium-protoporphyrin IX 13-monomethyl ester; 13(1)-Oxo-magnesium-protoporphyrin IX 13-monomethyl ester; Divinylprotochlorophyllide; Divinyl chlorophyllide a; Divinylchlorophyll a; Zn-Bacteriochlorophyll a; L-Threonine O-3-phosphate; Fe2+; Fe3+; Heme A; Heme O; Cobalt-precorrin 5A; Cobalt-precorrin 5B; Cobalt-precorrin 7; 7(1)-Hydroxychlorophyllide a; Chlorophyllide b; Cobalt-factor III; Pheophorbide a; Red chlorophyll catabolite; Pyropheophorbide a; Primary fluorescent chlorophyll catabolite; 7(1)-Hydroxychlorophyll a; 3-Vinylbacteriochlorophyllide a; 3-Hydroxyethylbacteriochlorophyllide a; 3-Hydroxyethylchlorophyllide a; Bacteriochlorophyllide a; Bacteriochlorophyllide b; 8-Ethyl-12-methyl-3-vinylbacteriochlorophyllide d; Bacteriochlorophyllide d; Bacteriochlorophyllide c; Bacteriochlorophyll d; Bacteriochlorophyll c; Ferritin; 5-Oxo-delta-bilirubin; Geranylgeranyl bacteriochlorophyllide a; Fe-coproporphyrin III; 8,12-Diethyl-3-vinylbacteriochlorophyllide d; 12-Ethyl-8-propyl-3-vinylbacteriochlorophyllide d; 12-Ethyl-8-isobutyl-3-vinylbacteriochlorophyllide d; 8-Ethyl-12-methylbacteriochlorophyllide d; 8,12-Diethylbacteriochlorophyllide d; 12-Ethyl-8-propylbacteriochlorophyllide d; 12-Ethyl-8-isobutylbacteriochlorophyllide d; Geranylgeranyl bacteriochlorophyllide b; Nickel-sirohydrochlorin; Nickel-sirohydrochlorin a,c-diamide; 15,17(3)-Seco-F430-17(3)-acid; Bacteriochlorophyllide e; Biliverdin-IX-delta; Biliverdin-IX-beta; 5-Hydroxybenzimidazole; 12,18-Didecarboxysiroheme; Dihydro-heme d1; Heme d1; 5-Methoxybenzimidazole; 5-Methoxy-6-methylbenzimidazole

## Modules complete in this genome
- Heme biosynthesis, plants and bacteria, glutamate => heme (M00121)
- Cobalamin biosynthesis, cobyrinate a,c-diamide => cobalamin (M00122)
- Siroheme biosynthesis, glutamyl-tRNA => siroheme (M00846)

## Related pathways
- Purine metabolism; Alanine, aspartate and glutamate metabolism; Glycine, serine and threonine metabolism; Riboflavin metabolism
